methylsalicylate degradation

Organism: Saccharum spontaneum
Source: WildsugarcaneCyc enzyme list, placed on PMN pathways by enzyme name (computationally predicted pathway/genome database)

Identifier: PWY18C3-24
Pathway class: Metabolic Clusters; Phenylpropanoid Derivative Degradation
Linked pathways: methylsalicylate -> methylsalicylate biosynthesis
Expected taxonomic range: Magnoliopsida
Expected taxonomic range: Magnoliopsida
References: PMID 2088175, 11459065, 7858199, 17746925, 9489012, 12297650, 18631626, 8758979, 8624439, 17108957, 15337097, 17834449, 12837250, 22785561, 22699612, 19820324, 21535470, 25584724, 27303403, 20687805, 19131332, 17916738, 14673096, 12223676, 15668381, 20621100

Summary (from the reference record of this pathway):
The conversion of methylsalicylate to salicylate is part of the systemic acquired resistance (SAR) in plants. Plant defense is based on the interaction between pathogen and host on the molecular level, often referred to as gene-for-gene interaction [PMID 2088175] which elicits a response such as ion flux changes, increased production of reactive oxygen species (ROS) or the release/production of salicylate, nitric oxide and increased expression of pathogen related (PR) genes [PMID 11459065]. The hydroxybenzoate salicylate has been recognized as a stress hormone that functions as a signal in the SAR pathway in plants [PMID 7858199]. It has been proposed to be involved in the activation of plant defensive actions at both the infection as well as distal, uninfected sites, hence acting systemically. Plants attacked by pathogens often accumulate high amounts of salicylate [PMID 17746925]. Salicylate can be metabolized in plants in various ways and may occur as a methylated [PMID 9489012] (see methylsalicylate biosynthesis) or glucose conjugated compound [PMID 12297650] (compare also with phenylpropanoid volatiles glycoconjugation (tomato)). The expression of pathogen related (PR) genes in tobacco when infected with the tobacco mosaic virus (TMV) is similar to PR gene expressions after treatment with exogenous salicylate [PMID 18631626]. At the same time levels of methylsalicylate rise up in response to pathogen invasion. Aside from pathogen infections systemic acquired resistance (SAR) has been reported to be induced by a number of chemicals such as the above mentioned salicylate but also the synthetic compound acibenzolar-S-methyl [PMID 8758979] and at least for local resistance 2,2,2,2'-tetra-fluoroacetophenone [PMID 20687805, 19131332]. The former is widely used in agriculture because of its low toxicological impact on plants compared to commercially used pesticides [PMID 8624439]. The plant immune system is fine-tuned to attacks of pathogens and may respond directly or indirectly in various ways, for instance in form of a hypersensitive response (HR) [PMID 17108957]. There are still many open questions regarding the SAR immune response in plants but a clearer picture of the process has been obtained over the last years (reviewed in [PMID 7858199]). Although salicylate has been reported to be involved in many developmental processes in plants including thermogenesis [PMID 17834449] and stresses of biotic or abiotic nature the main focus of research was upon its role in plant immune responses and respective signaling pathways. The mechanism through which salicylate operates in the SAR immune response appears to be via methylsalicylate, which functions as a mobile signal in the phloem [PMID 17916738] and is re-converted to salicylate at the target issues by the action of the methylsalicylate esterase. The released salicylate then initiates the SAR response and induces the expression of NPR genes [PMID 15337097]. The latter, particularly NPR1 might be induced via redox changes [PMID 12837250] and has also been shown to interact with other NPR genes [PMID 22785561, 22699612]. However, not all immune responses in plants are upregulated in the same way. Some defense related pathways are responsive to salicylate but independent of NPR1 [PMID 19820324, 21535470]. Consequently, salicylate may not act as an receptor in the traditional sense but through many targets in various developmental processes related to biochemistry, physiology and pathology in plants and animals ([PMID 14673096, 25584724] and summarized in [PMID 27303403]). The purified methylsalicylate esterase from Nicotiana tabacum (SABP2) [PMID 12223676] was studied with respect to local and systemic resistance against the tobacco mosaic virus (TMV) [PMID 14673096]. Biochemical and structural research of the protein revealed the high affinity towards salicylate which allows the regulation of the enzyme at distal, unaffected tissues. The catalytic triad characteristic for the α/β hydrolase superfamily (Ser-81, His-238, and Asp-210) was present in SABP2 with Ser-81 being determined as essential for esterase activity [PMID 15668381]. The SABP2 encoded protein was shown to also catalyze the conversion of acibenzolar-S-methyl to acibenzolar. Interestingly, SABP2 silenced plants treated with acibenzolar-S-methyl (ASM) were unable to induce the expression of pathogenesis related (PR) genes, especially PR-1 whereas the same plants treated with the esterase product, i.e. acibenzolar elicit a SAR response. This indicates that the SABP2 encoded methylsalicylate esterase does not act as receptor in the SAR immune response but rather as a biochemical mediator in the SAR signaling pathway [PMID 20621100]. In contrast to tobacco which has very low concentrations of salicylate in non-induced tissues, potato (Solanum tuberosum) contains naturally rather high amounts of salicylate. Nevertheless, the methylsalicyl esterase (MES1) characterized from potato exhibited not only comparable biochemical properties but also, via its catalyzed reaction to form salicylate from methylsalicylate, elicited corresponding immune responses in this plant. In general, silencing of MES1 in Solanum tuberosum resulted in a different SAR, increased the level of methylsalicylate at induced leaves under concurrent decreased levels of salicylate at distal, untreated tissues and diminished the expression of pathogen-related (PR) genes, e.g. PR-1 [PMID 20687805].

Reaction steps:
1. methylsalicylate + H2O => H+ + salicylate + methanol (EC 3.1.1.1; RXNQT-4366)
   enzyme: methylsalicylate esterase, encoded by SSPON.03G0027340-1P, SSPON.03G0027340-1B, SSPON.03G0027340-2C, SSPON.03G0034500-2C
2. acibenzolar-S-methyl + H2O => acibenzolar + methanol (EC 3.1.1.1; RXN18C3-61)
   no enzyme is linked to this step in the database

Genes (4): SSPON.03G0027340-1P, SSPON.03G0027340-1B, SSPON.03G0027340-2C, SSPON.03G0034500-2C
